Organism: Lacticaseibacillus manihotivorans DSM 13343 = JCM 12514. Proteins placed by automatic annotation (unreviewed entries).

Sub-pathway: GMP from guanine
Step 1 of 1: hypoxanthine phosphoribosyltransferase (EC 2.4.2.8). Genes: FD01_GL002220 (A0A0R1Q9P8)
  IMP + diphosphate = hypoxanthine + 5-phospho-alpha-D-ribose 1-diphosphate [RHEA:17973]
  GMP + diphosphate = guanine + 5-phospho-alpha-D-ribose 1-diphosphate [RHEA:25424]

Pathway: GMP biosynthesis via salvage pathway (purine metabolism) in Lacticaseibacillus manihotivorans DSM 13343 = JCM 12514.
